Phosphatidylethanolamine biosynthesis in Rhizoctonia solani

Class: Phospholipid metabolism. Proteins placed by automatic annotation (unreviewed entries).

Sub-pathway: phosphatidylethanolamine from CDP-diacylglycerol
Step 2 of 2: phosphatidylserine decarboxylase (EC 4.1.1.65). Genes: PSD2 (RSOLAG22IIIB_03561, A0A0K6FQQ7), PSD1 (RSOLAG22IIIB_02793, A0A0K6GI37)
  a 1,2-diacyl-sn-glycero-3-phospho-L-serine + H(+) = a 1,2-diacyl-sn-glycero-3-phosphoethanolamine + CO2 [RHEA:20828]

Not placed at a step:
Other members. Genes: pctA (RSOLAG22IIIB_09698, A0A0K6FZS4)
